Pentose phosphate pathway in Swaminathania salitolerans

Class: Carbohydrate degradation. Proteins placed by automatic annotation (unreviewed entries).

Sub-pathway: D-ribose 5-phosphate from D-ribulose 5-phosphate (non-oxidative stage)
Step 1 of 1: ribose-5-phosphate isomerase (EC 5.3.1.6). Genes: rpiA (SSA02_05510, A0A511BTU4)
  aldehydo-D-ribose 5-phosphate = D-ribulose 5-phosphate [RHEA:14657]

Sub-pathway: D-glyceraldehyde 3-phosphate and beta-D-fructose 6-phosphate from D-ribose 5-phosphate and D-xylulose 5-phosphate (non-oxidative stage)
Step 2 of 3: transaldolase (EC 2.2.1.2). Genes: tal (SSA02_05460, A0A511BNF3)
  D-sedoheptulose 7-phosphate + D-glyceraldehyde 3-phosphate = D-erythrose 4-phosphate + beta-D-fructose 6-phosphate [RHEA:17053]

Sub-pathway: D-ribulose 5-phosphate from D-glucose 6-phosphate (oxidative stage)
Step 1 of 3: glucose-6-phosphate dehydrogenase (NADP(+)) (EC 1.1.1.49); glucose-6-phosphate dehydrogenase [NAD(P)(+)] (EC 1.1.1.363). Genes: zwf (SSA02_01380, A0A511BL50), zwf (SSA02_05480, A0A511BMA0), zwf (SSA02_14000, A0A511BPJ7)
  D-glucose 6-phosphate + NADP(+) = 6-phospho-D-glucono-1,5-lactone + NADPH + H(+) [RHEA:15841]
Step 2 of 3: 6-phosphogluconolactonase (EC 3.1.1.31). Genes: pgl (SSA02_05500, A0A511BM23)
  6-phospho-D-glucono-1,5-lactone + H2O = 6-phospho-D-gluconate + H(+) [RHEA:12556]

Not placed at a step:
Other members. Genes: SSA02_05470 (A0A511BP00)
